A KEGG organism pathway
Organism: Corynebacterium canis (Prokaryotes > Bacteria > Actinomycetota > Corynebacterium)
Derived from the reference map by orthology, which does not show that the pathway is active here.

Reactions
  1-Hydroxymethylnaphthalene => 1-Naphthaldehyde. 1-Hydroxymethylnaphthalene + NAD+ <=> 1-Naphthaldehyde + NADH + H+ (R06917, EC 1.1.1.1). Catalysed by alcohol dehydrogenase: adh1 (CCANI_00700); alcohol dehydrogenase, propanol-preferring: adh2 (CCANI_12715).
  (2-Naphthyl)methanol => 2-Naphthaldehyde. (2-Naphthyl)methanol + NAD+ <=> 2-Naphthaldehyde + NADH + H+ (R06927, EC 1.1.1.1). Catalysed by alcohol dehydrogenase: adh1; alcohol dehydrogenase, propanol-preferring: adh2.

Name of this pathway: Naphthalene degradation - Corynebacterium canis
KEGG pathway ccaw00626
Class: Metabolism > Xenobiotics biodegradation and metabolism
